AMP biosynthesis via salvage pathway in Streptomyces mesophilus

Class: Purine metabolism. Proteins placed by automatic annotation (unreviewed entries).

Sub-pathway: AMP from ADP
Step 1 of 1: adenylate kinase (EC 2.7.4.3). Genes: adk (G6045_14610, A0A6G4XJK1)
  AMP + ATP = 2 ADP [RHEA:12973]

Sub-pathway: AMP from adenine
Step 1 of 1: adenine phosphoribosyltransferase (EC 2.4.2.7). Genes: apt (G6045_04835, A0A6G4XBT9)
  AMP + diphosphate = 5-phospho-alpha-D-ribose 1-diphosphate + adenine [RHEA:16609]
